Regulon: LOC107813915 targets (part 1 of 2)
Species: Nicotiana tabacum
Database: PlantRegMap

Genes with the motif in their promoter (2551):
LOC107758933, LOC107758936, LOC107758960, LOC107759145, LOC107759146, LOC107759158, LOC107759254, LOC107759258, LOC107759265, LOC107759281, LOC107759333, LOC107759345, LOC107759441, LOC107759443, LOC107759507, LOC107759610, LOC107759621, LOC107759641, LOC107759667, LOC107759670, LOC107759698, LOC107759710, LOC107759737, LOC107759761, LOC107759774,
LOC107759828, LOC107759843, LOC107759885, LOC107759917, LOC107759934, LOC107760055, LOC107760066, LOC107760080, LOC107760108, LOC107760178, LOC107760242, LOC107760251, LOC107760267, LOC107760276, LOC107760278, LOC107760301, LOC107760380, LOC107760407, LOC107760434, LOC107760446, LOC107760482, LOC107760493, LOC107760499, LOC107760515, LOC107760657,
LOC107760669, LOC107760674, LOC107760675, LOC107760724, LOC107760750, LOC107760753, LOC107760778, LOC107760832, LOC107760838, LOC107760851, LOC107760869, LOC107760882, LOC107760885, LOC107760921, LOC107760931, LOC107760936, LOC107760960, LOC107760985, LOC107761025, LOC107761040, LOC107761048, LOC107761127, LOC107761135, LOC107761191, LOC107761212,
LOC107761249, LOC107761260, LOC107761272, LOC107761324, LOC107761349, LOC107761361, LOC107761393, LOC107761420, LOC107761443, LOC107761448, LOC107761456, LOC107761461, LOC107761480, LOC107761514, LOC107761553, LOC107761572, LOC107761599, LOC107761615, LOC107761626, LOC107761642, LOC107761658, LOC107761692, LOC107761706, LOC107761712, LOC107761722,
LOC107761729, LOC107761735, LOC107761761, LOC107761764, LOC107761782, LOC107761783, LOC107761795, LOC107761856, LOC107761863, LOC107761867, LOC107761882, LOC107761884, LOC107761937, LOC107761984, LOC107762031, LOC107762053, LOC107762071, LOC107762074, LOC107762085, LOC107762146, LOC107762150, LOC107762180, LOC107762196, LOC107762202, LOC107762237,
LOC107762241, LOC107762256, LOC107762257, LOC107762269, LOC107762349, LOC107762369, LOC107762413, LOC107762440, LOC107762465, LOC107762479, LOC107762487, LOC107762517, LOC107762547, LOC107762641, LOC107762647, LOC107762656, LOC107762662, LOC107762666, LOC107762751, LOC107762781, LOC107762801, LOC107762805, LOC107762845, LOC107762848, LOC107763012,
LOC107763030, LOC107763071, LOC107763105, LOC107763108, LOC107763167, LOC107763219, LOC107763238, LOC107763241, LOC107763265, LOC107763369, LOC107763457, LOC107763464, LOC107763603, LOC107763623, LOC107763667, LOC107763715, LOC107763740, LOC107763753, LOC107763768, LOC107763792, LOC107763835, LOC107763856, LOC107763864, LOC107763887, LOC107763893,
LOC107763954, LOC107764028, LOC107764031, LOC107764074, LOC107764088, LOC107764094, LOC107764101, LOC107764189, LOC107764260, LOC107764284, LOC107764306, LOC107764310, LOC107764319, LOC107764346, LOC107764373, LOC107764407, LOC107764435, LOC107764440, LOC107764443, LOC107764455, LOC107764461, LOC107764468, LOC107764502, LOC107764507, LOC107764533,
LOC107764535, LOC107764545, LOC107764558, LOC107764569, LOC107764570, LOC107764596, LOC107764608, LOC107764639, LOC107764678, LOC107764693, LOC107764703, LOC107764719, LOC107764725, LOC107764765, LOC107764786, LOC107764802, LOC107764829, LOC107764936, LOC107764957, LOC107764992, LOC107765047, LOC107765103, LOC107765208, LOC107765276, LOC107765306,
LOC107765307, LOC107765318, LOC107765326, LOC107765332, LOC107765374, LOC107765376, LOC107765422, LOC107765457, LOC107765531, LOC107765563, LOC107765580, LOC107765588, LOC107765781, LOC107765796, LOC107765810, LOC107765815, LOC107765827, LOC107765883, LOC107765894, LOC107765919, LOC107765946, LOC107765962, LOC107766191, LOC107766273, LOC107766274,
LOC107766275, LOC107766297, LOC107766351, LOC107766352, LOC107766354, LOC107766364, LOC107766390, LOC107766399, LOC107766445, LOC107766593, LOC107766596, LOC107766622, LOC107766627, LOC107766647, LOC107766648, LOC107766666, LOC107766683, LOC107766714, LOC107766738, LOC107766793, LOC107766886, LOC107766960, LOC107766970, LOC107767014, LOC107767070,
LOC107767090, LOC107767125, LOC107767223, LOC107767229, LOC107767257, LOC107767258, LOC107767273, LOC107767287, LOC107767293, LOC107767300, LOC107767305, LOC107767486, LOC107767501, LOC107767515, LOC107767553, LOC107767615, LOC107767626, LOC107767687, LOC107767704, LOC107767707, LOC107767708, LOC107767751, LOC107767780, LOC107767808, LOC107767809,
LOC107767822, LOC107767840, LOC107767852, LOC107767854, LOC107767865, LOC107767931, LOC107767951, LOC107768236, LOC107768240, LOC107768257, LOC107768280, LOC107768324, LOC107768411, LOC107768421, LOC107768423, LOC107768466, LOC107768488, LOC107768489, LOC107768516, LOC107768519, LOC107768528, LOC107768537, LOC107768601, LOC107768612, LOC107768624,
LOC107768703, LOC107768762, LOC107768783, LOC107768794, LOC107768805, LOC107768870, LOC107768892, LOC107768906, LOC107768917, LOC107768918, LOC107768923, LOC107768947, LOC107768970, LOC107768987, LOC107769110, LOC107769111, LOC107769163, LOC107769199, LOC107769218, LOC107769295, LOC107769301, LOC107769337, LOC107769367, LOC107769417, LOC107769455,
LOC107769529, LOC107769640, LOC107769666, LOC107769673, LOC107769736, LOC107769742, LOC107769743, LOC107769816, LOC107769826, LOC107769870, LOC107769882, LOC107769963, LOC107769986, LOC107770103, LOC107770152, LOC107770174, LOC107770232, LOC107770253, LOC107770257, LOC107770262, LOC107770356, LOC107770362, LOC107770393, LOC107770423, LOC107770431,
LOC107770482, LOC107770485, LOC107770496, LOC107770551, LOC107770612, LOC107770662, LOC107770664, LOC107770683, LOC107770783, LOC107770801, LOC107770803, LOC107770925, LOC107770927, LOC107770938, LOC107770942, LOC107770950, LOC107771039, LOC107771104, LOC107771160, LOC107771202, LOC107771204, LOC107771239, LOC107771255, LOC107771257, LOC107771270,
LOC107771291, LOC107771352, LOC107771394, LOC107771413, LOC107771414, LOC107771418, LOC107771511, LOC107771539, LOC107771573, LOC107771584, LOC107771588, LOC107771594, LOC107771654, LOC107771714, LOC107771732, LOC107771735, LOC107771745, LOC107771759, LOC107771773, LOC107771775, LOC107771829, LOC107771830, LOC107771927, LOC107771999, LOC107772013,
LOC107772033, LOC107772126, LOC107772178, LOC107772189, LOC107772192, LOC107772206, LOC107772226, LOC107772297, LOC107772326, LOC107772328, LOC107772372, LOC107772376, LOC107772406, LOC107772520, LOC107772583, LOC107772600, LOC107772605, LOC107772615, LOC107772659, LOC107772683, LOC107772765, LOC107772791, LOC107772802, LOC107772812, LOC107772821,
LOC107772840, LOC107772888, LOC107772894, LOC107772944, LOC107773033, LOC107773046, LOC107773136, LOC107773148, LOC107773161, LOC107773173, LOC107773202, LOC107773221, LOC107773234, LOC107773287, LOC107773357, LOC107773372, LOC107773385, LOC107773408, LOC107773417, LOC107773439, LOC107773480, LOC107773542, LOC107773683, LOC107773685, LOC107773698,
LOC107773723, LOC107773828, LOC107773831, LOC107773873, LOC107773878, LOC107773882, LOC107773893, LOC107773906, LOC107773927, LOC107774040, LOC107774061, LOC107774098, LOC107774101, LOC107774139, LOC107774199, LOC107774206, LOC107774238, LOC107774257, LOC107774276, LOC107774306, LOC107774326, LOC107774328, LOC107774362, LOC107774383, LOC107774399,
LOC107774406, LOC107774412, LOC107774421, LOC107774437, LOC107774468, LOC107774491, LOC107774499, LOC107774502, LOC107774518, LOC107774577, LOC107774581, LOC107774613, LOC107774628, LOC107774635, LOC107774706, LOC107774710, LOC107774764, LOC107774864, LOC107774902, LOC107774915, LOC107774939, LOC107774943, LOC107774949, LOC107774985, LOC107775055,
LOC107775091, LOC107775113, LOC107775141, LOC107775147, LOC107775170, LOC107775177, LOC107775180, LOC107775185, LOC107775210, LOC107775223, LOC107775244, LOC107775279, LOC107775348, LOC107775351, LOC107775356, LOC107775374, LOC107775381, LOC107775403, LOC107775516, LOC107775541, LOC107775558, LOC107775689, LOC107775752, LOC107775762, LOC107775777,
LOC107775797, LOC107775808, LOC107775813, LOC107775836, LOC107775912, LOC107775943, LOC107775966, LOC107775980, LOC107776011, LOC107776037, LOC107776044, LOC107776098, LOC107776110, LOC107776113, LOC107776122, LOC107776143, LOC107776204, LOC107776251, LOC107776255, LOC107776283, LOC107776292, LOC107776302, LOC107776351, LOC107776466, LOC107776468,
LOC107776470, LOC107776484, LOC107776497, LOC107776544, LOC107776564, LOC107776599, LOC107776611, LOC107776643, LOC107776658, LOC107776744, LOC107776767, LOC107776774, LOC107776797, LOC107776824, LOC107776835, LOC107776849, LOC107776864, LOC107776896, LOC107776904, LOC107776934, LOC107776940, LOC107776954, LOC107776976, LOC107776980, LOC107777001,
LOC107777042, LOC107777100, LOC107777111, LOC107777199, LOC107777225, LOC107777281, LOC107777292, LOC107777316, LOC107777322, LOC107777329, LOC107777331, LOC107777345, LOC107777363, LOC107777399, LOC107777441, LOC107777458, LOC107777461, LOC107777493, LOC107777498, LOC107777503, LOC107777517, LOC107777636, LOC107777640, LOC107777641, LOC107777665,
LOC107777671, LOC107777672, LOC107777713, LOC107777716, LOC107777717, LOC107777719, LOC107777727, LOC107777733, LOC107777862, LOC107777874, LOC107777944, LOC107777946, LOC107778010, LOC107778013, LOC107778040, LOC107778054, LOC107778058, LOC107778079, LOC107778090, LOC107778108, LOC107778110, LOC107778180, LOC107778194, LOC107778196, LOC107778206,
LOC107778214, LOC107778250, LOC107778282, LOC107778285, LOC107778298, LOC107778306, LOC107778307, LOC107778350, LOC107778354, LOC107778405, LOC107778437, LOC107778438, LOC107778462, LOC107778478, LOC107778520, LOC107778534, LOC107778551, LOC107778552, LOC107778612, LOC107778639, LOC107778650, LOC107778665, LOC107778688, LOC107778727, LOC107778729,
LOC107778740, LOC107778753, LOC107778772, LOC107778805, LOC107778841, LOC107778857, LOC107778899, LOC107778914, LOC107778915, LOC107778938, LOC107778980, LOC107779015, LOC107779026, LOC107779034, LOC107779064, LOC107779131, LOC107779140, LOC107779143, LOC107779221, LOC107779316, LOC107779351, LOC107779414, LOC107779418, LOC107779436, LOC107779479,
LOC107779515, LOC107779517, LOC107779546, LOC107779578, LOC107779604, LOC107779622, LOC107779654, LOC107779735, LOC107779860, LOC107779872, LOC107779910, LOC107779921, LOC107779937, LOC107780003, LOC107780047, LOC107780056, LOC107780080, LOC107780106, LOC107780208, LOC107780209, LOC107780246, LOC107780248, LOC107780285, LOC107780326, LOC107780408,
LOC107780425, LOC107780448, LOC107780460, LOC107780474, LOC107780480, LOC107780512, LOC107780561, LOC107780564, LOC107780600, LOC107780627, LOC107780706, LOC107780735, LOC107780745, LOC107780754, LOC107780905, LOC107780917, LOC107780935, LOC107780971, LOC107781016, LOC107781044, LOC107781057, LOC107781110, LOC107781112, LOC107781123, LOC107781165,
LOC107781171, LOC107781191, LOC107781193, LOC107781194, LOC107781204, LOC107781210, LOC107781305, LOC107781354, LOC107781400, LOC107781432, LOC107781493, LOC107781499, LOC107781505, LOC107781532, LOC107781603, LOC107781635, LOC107781654, LOC107781685, LOC107781740, LOC107781747, LOC107781764, LOC107781858, LOC107781873, LOC107781977, LOC107782000,
LOC107782002, LOC107782076, LOC107782116, LOC107782133, LOC107782144, LOC107782190, LOC107782197, LOC107782219, LOC107782260, LOC107782274, LOC107782305, LOC107782327, LOC107782365, LOC107782402, LOC107782436, LOC107782441, LOC107782473, LOC107782494, LOC107782499, LOC107782500, LOC107782539, LOC107782571, LOC107782614, LOC107782638, LOC107782731,
LOC107782732, LOC107782773, LOC107782785, LOC107782787, LOC107782807, LOC107782834, LOC107782862, LOC107782903, LOC107782905, LOC107782930, LOC107782964, LOC107783007, LOC107783060, LOC107783064, LOC107783102, LOC107783143, LOC107783185, LOC107783250, LOC107783255, LOC107783273, LOC107783275, LOC107783337, LOC107783357, LOC107783391, LOC107783409,
LOC107783425, LOC107783431, LOC107783436, LOC107783440, LOC107783441, LOC107783442, LOC107783454, LOC107783475, LOC107783486, LOC107783491, LOC107783603, LOC107783614, LOC107783737, LOC107783883, LOC107783895, LOC107783896, LOC107783927, LOC107783945, LOC107783950, LOC107783993, LOC107784028, LOC107784099, LOC107784123, LOC107784149, LOC107784159,
LOC107784171, LOC107784191, LOC107784225, LOC107784237, LOC107784267, LOC107784293, LOC107784357, LOC107784359, LOC107784374, LOC107784455, LOC107784476, LOC107784553, LOC107784570, LOC107784610, LOC107784638, LOC107784658, LOC107784808, LOC107784818, LOC107784838, LOC107784852, LOC107784863, LOC107784869, LOC107784901, LOC107784921, LOC107784927,
LOC107784994, LOC107785019, LOC107785060, LOC107785102, LOC107785193, LOC107785228, LOC107785233, LOC107785243, LOC107785273, LOC107785276, LOC107785303, LOC107785314, LOC107785326, LOC107785344, LOC107785376, LOC107785378, LOC107785401, LOC107785408, LOC107785427, LOC107785493, LOC107785501, LOC107785596, LOC107785772, LOC107785836, LOC107785849,
LOC107785937, LOC107785948, LOC107785955, LOC107786027, LOC107786088, LOC107786160, LOC107786289, LOC107786341, LOC107786367, LOC107786458, LOC107786476, LOC107786477, LOC107786500, LOC107786522, LOC107786525, LOC107786527, LOC107786548, LOC107786616, LOC107786638, LOC107786685, LOC107786702, LOC107786708, LOC107786755, LOC107786764, LOC107786777,
LOC107786835, LOC107786841, LOC107786868, LOC107786918, LOC107786948, LOC107787013, LOC107787031, LOC107787072, LOC107787119, LOC107787155, LOC107787156, LOC107787210, LOC107787246, LOC107787255, LOC107787327, LOC107787365, LOC107787386, LOC107787492, LOC107787493, LOC107787554, LOC107787555, LOC107787603, LOC107787652, LOC107787672, LOC107787693,
LOC107787714, LOC107787740, LOC107787796, LOC107787808, LOC107787844, LOC107787883, LOC107787897, LOC107787901, LOC107787986, LOC107787993, LOC107788045, LOC107788138, LOC107788182, LOC107788245, LOC107788285, LOC107788318, LOC107788329, LOC107788353, LOC107788370, LOC107788413, LOC107788430, LOC107788448, LOC107788457, LOC107788490, LOC107788515,
LOC107788530, LOC107788555, LOC107788604, LOC107788606, LOC107788665, LOC107788666, LOC107788686, LOC107788840, LOC107788888, LOC107788896, LOC107788945, LOC107789049, LOC107789134, LOC107789136, LOC107789143, LOC107789145, LOC107789148, LOC107789153, LOC107789311, LOC107789325, LOC107789347, LOC107789348, LOC107789356, LOC107789378, LOC107789396,
LOC107789400, LOC107789421, LOC107789451, LOC107789596, LOC107789648, LOC107789689, LOC107789696, LOC107789718, LOC107789770, LOC107789805, LOC107789827, LOC107789859, LOC107789897, LOC107789926, LOC107789948, LOC107789955, LOC107789958, LOC107789976, LOC107789997, LOC107789998, LOC107790037, LOC107790051, LOC107790150, LOC107790154, LOC107790157,
LOC107790193, LOC107790204, LOC107790232, LOC107790252, LOC107790318, LOC107790344, LOC107790358, LOC107790375, LOC107790394, LOC107790397, LOC107790404, LOC107790437, LOC107790446, LOC107790623, LOC107790651, LOC107790684, LOC107790704, LOC107790751, LOC107790765, LOC107790822, LOC107790840, LOC107790841, LOC107790842, LOC107790850, LOC107790853,
LOC107790886, LOC107790912, LOC107790923, LOC107790952, LOC107790981, LOC107791032, LOC107791044, LOC107791108, LOC107791120, LOC107791128, LOC107791132, LOC107791135, LOC107791166, LOC107791210, LOC107791257, LOC107791339, LOC107791375, LOC107791380, LOC107791387, LOC107791431, LOC107791457, LOC107791550, LOC107791606, LOC107791624, LOC107791650,
LOC107791664, LOC107791696, LOC107791769, LOC107791781, LOC107791791, LOC107791876, LOC107791896, LOC107791906, LOC107791912, LOC107791914, LOC107791922, LOC107791998, LOC107792026, LOC107792044, LOC107792049, LOC107792051, LOC107792070, LOC107792078, LOC107792093, LOC107792108, LOC107792155, LOC107792274, LOC107792325, LOC107792351, LOC107792392,
LOC107792401, LOC107792428, LOC107792527, LOC107792539, LOC107792543, LOC107792552, LOC107792568, LOC107792569, LOC107792601, LOC107792636, LOC107792697, LOC107792709, LOC107792725, LOC107792810, LOC107792826, LOC107792837, LOC107792848, LOC107792857, LOC107792863, LOC107792872, LOC107792887, LOC107792913, LOC107792983, LOC107792985, LOC107793023,
LOC107793035, LOC107793044, LOC107793100, LOC107793114, LOC107793117, LOC107793130, LOC107793156, LOC107793193, LOC107793201, LOC107793266, LOC107793322, LOC107793359, LOC107793375, LOC107793380, LOC107793454, LOC107793480, LOC107793487, LOC107793577, LOC107793587, LOC107793619, LOC107793634, LOC107793664, LOC107793690, LOC107793696, LOC107793726,
LOC107793744, LOC107793771, LOC107793795, LOC107793839, LOC107793847, LOC107793849, LOC107793889, LOC107793902, LOC107793914, LOC107794022, LOC107794078, LOC107794114, LOC107794166, LOC107794194, LOC107794251, LOC107794258, LOC107794264, LOC107794292, LOC107794294, LOC107794357, LOC107794376, LOC107794400, LOC107794410, LOC107794426, LOC107794428,
LOC107794429, LOC107794496, LOC107794498, LOC107794502, LOC107794529, LOC107794737, LOC107794743, LOC107794749, LOC107794766, LOC107794841, LOC107794854, LOC107794871, LOC107794913, LOC107794961, LOC107794967, LOC107794998, LOC107795046, LOC107795075, LOC107795118, LOC107795119, LOC107795168, LOC107795196, LOC107795235, LOC107795239, LOC107795249,
LOC107795280, LOC107795282, LOC107795355, LOC107795369, LOC107795370, LOC107795379, LOC107795428, LOC107795438, LOC107795453, LOC107795533, LOC107795535, LOC107795564, LOC107795566, LOC107795587, LOC107795609, LOC107795634, LOC107795656, LOC107795665, LOC107795694, LOC107795731, LOC107795790, LOC107795814, LOC107795822, LOC107795823, LOC107795842,
LOC107795972, LOC107795974, LOC107795978, LOC107795983, LOC107796011, LOC107796016, LOC107796028, LOC107796038, LOC107796052, LOC107796113, LOC107796116, LOC107796147, LOC107796203, LOC107796208, LOC107796322, LOC107796328, LOC107796360, LOC107796409, LOC107796410, LOC107796452, LOC107796479, LOC107796525, LOC107796585, LOC107796647, LOC107796704,
LOC107796720, LOC107796736, LOC107796745, LOC107796755, LOC107796808, LOC107796810, LOC107796820, LOC107796874, LOC107796925, LOC107796965, LOC107797035, LOC107797051, LOC107797070, LOC107797088, LOC107797089, LOC107797096, LOC107797130, LOC107797141, LOC107797157, LOC107797223, LOC107797323, LOC107797326, LOC107797389, LOC107797397, LOC107797399
